A KEGG organism pathway
Organism: Vairimorpha necatrix (Eukaryotes > Fungi > Fungi incertae sedis > Microsporidia)
Genes are placed on KEGG's reference pathway by orthology. The organism may not use every step.
Only part of this genome's gene assignments is listed here.

[Genes]
  VNE69_05171: protein translocase SEC61 complex gamma subunit [K07342]

Name of this pathway: Peroxisome - yeast - Vairimorpha necatrix
KEGG pathway vnx04149
Class: Cellular Processes > Transport and catabolism
